A KEGG organism pathway
Organism: Ruditapes philippinarum (Manila clam) (Eukaryotes > Animals > other Protostomes > Mollusks)
Genes are placed on KEGG's reference pathway by orthology. The organism may not use every step.

[Reactions]
* Phenylpyruvate <=> L-Phenylalanine. L-Phenylalanine + 2-Oxoglutarate <=> Phenylpyruvate + L-Glutamate (R00694, EC 2.6.1.1, 2.6.1.5). Catalysed by tyrosine aminotransferase: 132713482; aspartate aminotransferase, cytoplasmic: 132725025, 132753655; aspartate aminotransferase, mitochondrial: 132743486.
* 3-(4-Hydroxyphenyl)pyruvate <=> L-Tyrosine. L-Tyrosine + 2-Oxoglutarate <=> 3-(4-Hydroxyphenyl)pyruvate + L-Glutamate (R00734, EC 2.6.1.1, 2.6.1.5). Catalysed by tyrosine aminotransferase: 132713482; aspartate aminotransferase, cytoplasmic: 132725025, 132753655; aspartate aminotransferase, mitochondrial: 132743486.
* L-Phenylalanine => Phenylpyruvate. L-Phenylalanine + H2O + Oxygen <=> Phenylpyruvate + Ammonia + Hydrogen peroxide (R00689, EC 1.4.3.2). Catalysed by L-amino-acid oxidase: 132732968, 132739731.
* L-Phenylalanine => L-Tyrosine. Tetrahydrobiopterin + L-Phenylalanine + Oxygen <=> Dihydrobiopterin + L-Tyrosine + H2O (R01795, EC 1.14.16.1). Catalysed by phenylalanine-4-hydroxylase: 132760489.
* L-Tyrosine => 3-(4-Hydroxyphenyl)pyruvate. L-Tyrosine + H2O + Oxygen <=> 3-(4-Hydroxyphenyl)pyruvate + Ammonia + Hydrogen peroxide (R00729, EC 1.4.3.2). Catalysed by L-amino-acid oxidase: 132732968, 132739731.

Name of this pathway: Phenylalanine, tyrosine and tryptophan biosynthesis - Ruditapes philippinarum (Manila clam)
KEGG pathway rphi00400
Class: Metabolism > Amino acid metabolism
